S-adenosylmethioninamine biosynthesis in Hyalomma excavatum

Class: Amine and polyamine biosynthesis. Proteins placed by automatic annotation (unreviewed entries).

Sub-pathway: S-adenosylmethioninamine from S-adenosyl-L-methionine
Step 1 of 1: adenosylmethionine decarboxylase (EC 4.1.1.50). Genes: A0A131X8Z0
  S-adenosyl-L-methionine + H(+) = S-adenosyl 3-(methylsulfanyl)propylamine + CO2 [RHEA:15981]
